Organism: Mesorhizobium metallidurans STM 2683. Proteins placed by automatic annotation (unreviewed entries).

Sub-pathway: (R)-pantoate from 3-methyl-2-oxobutanoate
Step 1 of 2: 3-methyl-2-oxobutanoate hydroxymethyltransferase (EC 2.1.2.11). Genes: panB (MESS2_1670017, M5ENR8), panB (MESS2_350034, M5EQQ8)
  (6R)-5,10-methylene-5,6,7,8-tetrahydrofolate + 3-methyl-2-oxobutanoate + H2O = 2-dehydropantoate + (6S)-5,6,7,8-tetrahydrofolate [RHEA:11824]
Step 2 of 2: 2-dehydropantoate 2-reductase (EC 1.1.1.169). Genes: MESS2_1160023 (M5EHR6), MESS2_90009 (M5EW08), MESS2_740045 (M5EWV8), MESS2_760073 (M5F9F5)
  (R)-pantoate + NADP(+) = 2-dehydropantoate + NADPH + H(+) [RHEA:16233]

Sub-pathway: (R)-pantothenate from (R)-pantoate and beta-alanine
Step 1 of 1: pantoate--beta-alanine ligase (AMP-forming) (EC 6.3.2.1). Genes: panC (MESS2_1670016, M5EN80), panC (MESS2_350033, M5F458)
  (R)-pantoate + beta-alanine + ATP = (R)-pantothenate + AMP + diphosphate + H(+) [RHEA:10912]

Pathway: (R)-pantothenate biosynthesis (cofactor biosynthesis) in Mesorhizobium metallidurans STM 2683.
